lipoate biosynthesis and incorporation V (mammals)

Organism: Homo sapiens
Source: HumanCyc (gene list; steps from MetaCyc)
The source copy stores no step order; order and directions below are inferred from shared metabolites.

Identifier: PWY0-501-1
Pathway class: Lipoate Biosynthesis and Salvage
Expected taxonomic range: Mammalia

Reaction steps:
1. 2 S-adenosyl-L-methionine + a [glycine-cleavage complex H protein] N6-octanoyl-L-lysine + 2 sulfurated [sulfur carrier] + 2 reduced [2Fe-2S] ferredoxin <=> a [glycine-cleavage complex H protein] N6-[(R)-lipoyl]-L-lysine + 2 L-methionine + 2 5'-deoxyadenosine + 2 unsulfurated [sulfur carrier] + 2 oxidized [2Fe-2S] ferredoxin (EC 2.8.1.8; RXN-14950)
   follows step 3
2. a [glycine-cleavage complex H protein] N6-[(R)-lipoyl]-L-lysine + a [lipoyl-carrier protein]-L-lysine => a [lipoyl-carrier protein]-N6-[(R)-lipoyl]-L-lysine + [glycine cleavage system lipoyl-carrier protein]-L-lysine (EC 2.3.1.200; RXN-13032)
3. an octanoyl-[acp] + [glycine cleavage system lipoyl-carrier protein]-L-lysine => a [glycine-cleavage complex H protein] N6-octanoyl-L-lysine + a soluble [acyl-carrier protein] + H+ (EC 2.3.1.181; RXN-13037)

Genes (4): LIAS, LIPT1, LIPT2, NDUFAB1
